A KEGG organism pathway
Organism: Delphinus delphis (saddleback dolphin) (Eukaryotes > Animals > Mammals > Artiodactyla)
Derived from the reference map by orthology, which does not show that the pathway is active here.

[Interactions and regulation (reference wiring, genes placed by orthology)]
  Methanearsonous acid inhibits SDHA group (SDHA, SDHB, SDHC, 132426147 [SDHC], 132417523 [SDHD]) and COX4I1 group (COX4I1, COX4I2, COX5A, COX5B, COX6A1, COX6A2, COX6B1, COX6B2, COX6C, COX7A1, COX7A2L, COX7A2, COX7B, COX7B2, COX7C, COX8C).
  Dimethylarsinous acid inhibits SDHA group.
  Cadmium inhibits UQCRFS1 group (UQCRFS1, CYC1, UQCRC1, UQCRC2, UQCRH, UQCRQ, UQCR10).
  Cadmium indirectly represses expression of SOD1.
  DDT indirectly inhibits SOD1.
  Lead inhibits SOD1 and CAT.
  Benzo[a]pyrene activates AHR.
  AHR induces expression of 132420832 [CYP1A1] and CYP1B1.
  2,3,7,8-Tetrachlorodibenzodioxin activates AHR.
  2,2',4,4'-Tetrabromodiphenyl ether indirectly induces expression of the complex of NOX4 + CYBA.
  The complex of NOX4 + CYBA activates Superoxide.
  4-(N-Nitrosomethylamino)-1-(3-pyridyl)-1-butanone indirectly induces expression of the complex of CYBA + NCF1 + NCF2 + NOX1.
  The complex of CYBA + NCF1 + NCF2 + NOX1 activates Superoxide.
  EGF activates EGFR.
  EGFR activates GRB2 and PIK3R3 group (PIK3R3, PIK3R2, PIK3R1, PIK3CA, PIK3CB, PIK3CD).
  GRB2 activates SOS2/SOS1/132422317 [SOS].
  SOS2/SOS1/132422317 [SOS] activates HRAS group (HRAS, KRAS, NRAS, 132422776 [HRAS]).
  HRAS group activates BRAF/RAF1/ARAF and MAPK13 group (MAPK13, MAPK14, MAPK12, MAPK11).
  BRAF/RAF1/ARAF activates MAP2K1/MAP2K2 by phosphorylation.
  MAP2K1/MAP2K2 activates MAPK1/MAPK3 by phosphorylation.
  MAPK1/MAPK3 activates JUN/FOS.
  MAPK13 group activates JUN/FOS.
  PIK3R3 group activates RAC1.
  PIK3R3 group activates Phosphatidylinositol-3,4,5-trisphosphate.
  RAC1 activates the complex of CYBA + NCF1 + NCF2 + NOX1.
  Phosphatidylinositol-3,4,5-trisphosphate inhibits PTEN by dephosphorylation.
  Phosphatidylinositol-3,4,5-trisphosphate activates AKT3/AKT2/AKT1 and PDPK1.
  AKT3/AKT2/AKT1 inhibits FOXO3 and BAD by phosphorylation.
  PDPK1 activates AKT3/AKT2/AKT1 by phosphorylation.
  HGF activates MET.
  MET activates PIK3R3 group and GRB2.
  Benzo[a]pyrene indirectly induces expression of the complex of CYBA + NCF1 + NCF2 + NOX1.
  Reactive oxygen species inhibits PTEN, PTPN1, PTPRJ group (PTPRJ, ACP1, PTPN11, 132425974 [PTPN11]) and KEAP1.
  Reactive oxygen species activates MAP3K5, CHUK/IKBKB/IKBKG, PLD2/PLD1, MAP3K14 and HIF1A.
  MAP3K5 activates MAP2K4/MAP2K7 and MAPK13 group.
  MAP2K4/MAP2K7 activates MAPK9/MAPK8 by phosphorylation.
  MAPK9/MAPK8 activates JUN/FOS.
  PTPN1 inhibits MET by dephosphorylation.
  PTPRJ group inhibits SRC and PTK2.
  SRC activates ABL1/ABL2.
  SRC activates PRKCD by phosphorylation.
  PRKCD activates PRKD2/PRKD1/PRKD3 by phosphorylation.
  PRKD2/PRKD1/PRKD3 activates CHUK/IKBKB/IKBKG.
  CHUK/IKBKB/IKBKG phosphorylates NFKBIA.
  ABL1/ABL2 activates PRKD2/PRKD1/PRKD3 by phosphorylation.
  MAP3K14 activates RELA/NFKB1.
  PLD2/PLD1 activates PRKD2/PRKD1/PRKD3.
  KEAP1 inhibits NFE2L2.
  NFE2L2 induces expression of NQO1, HMOX1 and AKR1A1/132421005 [AKR1C3]/132421006 [AKR1C3].
  The complex of HIF1A + ARNT induces expression of VEGFA.

[Genes]
  AKR1A1 (132431552): (RefSeq) aldo-keto reductase family 1 member A1 [K00002; EC 1.1.1.2]
  132424563: carbonyl reductase [NADPH] 1 [K00079; EC 1.1.1.184, 1.1.1.189, 1.1.1.197]
  SDHA (132423706): (RefSeq) succinate dehydrogenase [ubiquinone] flavoprotein subunit, mitochondrial isoform X1 [K00234; EC 1.3.5.1]
  SDHB (132427590): (RefSeq) succinate dehydrogenase [ubiquinone] iron-sulfur subunit, mitochondrial [K00235; EC 1.3.5.1]
  132426147: succinate dehydrogenase (ubiquinone) cytochrome b560 subunit [K00236]
  SDHC (132438794): succinate dehydrogenase (ubiquinone) cytochrome b560 subunit [K00236]
  132417523: succinate dehydrogenase [ubiquinone] cytochrome b small subunit, mitochondrial-like [K00237]
  NQO1 (132416065): (RefSeq) LOW QUALITY PROTEIN: NAD(P)H dehydrogenase [quinone] 1 [K00355; EC 1.6.5.2]
  UQCRFS1 (132416601): (RefSeq) cytochrome b-c1 complex subunit Rieske, mitochondrial [K00411; EC 7.1.1.8]
  CYC1 (132413352): ubiquinol-cytochrome c reductase cytochrome c1 subunit [K00413]
  UQCRC1 (132432266): ubiquinol-cytochrome c reductase core subunit 1 [K00414]
  UQCRC2 (132438064): ubiquinol-cytochrome c reductase core subunit 2 [K00415]
  UQCRH (132431764): ubiquinol-cytochrome c reductase subunit 6 [K00416]
  UQCRQ (132423293): ubiquinol-cytochrome c reductase subunit 8 [K00418]
  UQCR10 (132436527): ubiquinol-cytochrome c reductase subunit 9 [K00419]
  HMOX1 (132434042): (RefSeq) heme oxygenase 1 [K00510; EC 1.14.14.18]
  132421842: glutathione S-transferase Mu 3 [K00799; EC 2.5.1.18]
  MGST2 (132425308): (RefSeq) microsomal glutathione S-transferase 2 [K00799; EC 2.5.1.18]
  132431927: glutathione S-transferase A2 [K00799; EC 2.5.1.18]
  GSTA4 (132431928): (RefSeq) glutathione S-transferase A4 isoform X1 [K00799; EC 2.5.1.18]
  132431930: glutathione S-transferase A2-like [K00799; EC 2.5.1.18]
  MGST1 (132433520): (RefSeq) microsomal glutathione S-transferase 1 isoform X1 [K00799; EC 2.5.1.18]
  132434985: LOW QUALITY PROTEIN: glutathione S-transferase Mu 1-like [K00799; EC 2.5.1.18]
  132436049: glutathione S-transferase theta-3-like isoform X1 [K00799; EC 2.5.1.18]
  132436425: glutathione S-transferase theta-4 [K00799; EC 2.5.1.18]
  132436426: glutathione S-transferase theta-2-like [K00799; EC 2.5.1.18]
  132436541: LOW QUALITY PROTEIN: glutathione S-transferase theta-1-like [K00799; EC 2.5.1.18]
  MGST3 (132439021): (RefSeq) glutathione S-transferase 3, mitochondrial isoform X1 [K00799; EC 2.5.1.18]
  132439639: glutathione S-transferase omega-1 isoform X1 [K00799; EC 2.5.1.18]
  GSTO2 (132439640): (RefSeq) glutathione S-transferase omega-2 [K00799; EC 2.5.1.18]
  PIK3CA (132424916): (RefSeq) phosphatidylinositol 4,5-bisphosphate 3-kinase catalytic subunit alpha isoform [K00922; EC 2.7.1.153]
  PIK3CB (132425021): (RefSeq) phosphatidylinositol 4,5-bisphosphate 3-kinase catalytic subunit beta isoform [K00922; EC 2.7.1.153]
  PIK3CD (132426919): (RefSeq) phosphatidylinositol 4,5-bisphosphate 3-kinase catalytic subunit delta isoform [K00922; EC 2.7.1.153]
  PTEN (132439179): (RefSeq) phosphatidylinositol 3,4,5-trisphosphate 3-phosphatase and dual-specificity protein phosphatase PTEN [K01110; EC 3.1.3.16, 3.1.3.48, 3.1.3.67]
  PLD2 (132414350): (RefSeq) phospholipase D2 [K01115; EC 3.1.4.4]
  PLD1 (132424930): (RefSeq) phospholipase D1 isoform X1 [K01115; EC 3.1.4.4]
  EPHX1 (132414731): (RefSeq) epoxide hydrolase 1 [K01253; EC 3.3.2.9]
  ATP5PB (132435175): F-type H+-transporting ATPase subunit b [K02127]
  ATP5MC1 (132414404): F-type H+-transporting ATPase subunit c [K02128]
  ATP5MC3 (132428541): F-type H+-transporting ATPase subunit c [K02128]
  ATP5MC2 (132433734): F-type H+-transporting ATPase subunit c [K02128]
  ATP5PF (132424607): F-type H+-transporting ATPase subunit 6 [K02131]
  ATP5F1A (132436257): F-type H+-transporting ATPase subunit alpha [K02132]
  ATP5F1B (132433793): (RefSeq) ATP synthase subunit beta, mitochondrial [K02133; EC 7.1.2.2]
  ATP5F1D (132422552): F-type H+-transporting ATPase subunit delta [K02134]
  ATP5F1C (132421022): F-type H+-transporting ATPase subunit gamma [K02136]
  ATP5PO (132424569): F-type H+-transporting ATPase subunit O [K02137]
  ATP5PD (132414915): F-type H+-transporting ATPase subunit d [K02138]
  BAD (132430030): Bcl-2-antagonist of cell death [K02158]
  COX4I1 (132417113): cytochrome c oxidase subunit 4 [K02263]
  COX4I2 (132438568): cytochrome c oxidase subunit 4 [K02263]
  COX5A (132420823): cytochrome c oxidase subunit 5a [K02264]
  COX5B (132435211): cytochrome c oxidase subunit 5b [K02265]
  COX6A1 (132435935): cytochrome c oxidase subunit 6a [K02266]
  COX6A2 (132438185): cytochrome c oxidase subunit 6a [K02266]
  COX6B1 (132416206): cytochrome c oxidase subunit 6b [K02267]
  COX6B2 (132416598): cytochrome c oxidase subunit 6b [K02267]
  COX6C (132413176): cytochrome c oxidase subunit 6c [K02268]
  COX7A1 (132416191): cytochrome c oxidase subunit 7a [K02270]
  COX7A2L (132434952): cytochrome c oxidase subunit 7a [K02270]
  COX7A2 (132437102): cytochrome c oxidase subunit 7a [K02270]
  COX7B (132418432): cytochrome c oxidase subunit 7b [K02271]
  COX7B2 (132425997): cytochrome c oxidase subunit 7b [K02271]
  COX7C (132423440): cytochrome c oxidase subunit 7c [K02272]
  COX8C (132427861): cytochrome c oxidase subunit 8 [K02273]
  NFKB1 (132425770): nuclear factor NF-kappa-B p105 subunit [K02580]
  PIK3R3 (132420358): phosphoinositide-3-kinase regulatory subunit alpha/beta/delta [K02649]
  PIK3R2 (132422912): phosphoinositide-3-kinase regulatory subunit alpha/beta/delta [K02649]
  PIK3R1 (132423528): phosphoinositide-3-kinase regulatory subunit alpha/beta/delta [K02649]
  132422776: GTPase HRas [K02833]
  HRAS (132430204): GTPase HRas [K02833]
  SOS2 (132420292): son of sevenless [K03099]
  132422317: son of sevenless [K03099]
  SOS1 (132434967): son of sevenless [K03099]
  CAT (132429863): (RefSeq) catalase isoform X1 [K03781; EC 1.11.1.6]
  NDUFS1 (132428418): (RefSeq) NADH-ubiquinone oxidoreductase 75 kDa subunit, mitochondrial [K03934; EC 7.1.1.2]
  NDUFS2 (132438715): (RefSeq) NADH dehydrogenase [ubiquinone] iron-sulfur protein 2, mitochondrial [K03935; EC 7.1.1.2]
  NDUFS3 (132429924): (RefSeq) NADH dehydrogenase [ubiquinone] iron-sulfur protein 3, mitochondrial [K03936; EC 7.1.1.2]
  NDUFS4 (132422246): NADH dehydrogenase (ubiquinone) Fe-S protein 4 [K03937]
  NDUFS5 (132430451): NADH dehydrogenase (ubiquinone) Fe-S protein 5 [K03938]
  NDUFS6 (132423694): NADH dehydrogenase (ubiquinone) Fe-S protein 6 [K03939]
  NDUFS7 (132422556): (RefSeq) NADH dehydrogenase [ubiquinone] iron-sulfur protein 7, mitochondrial [K03940; EC 7.1.1.2]
  NDUFS8 (132430137): (RefSeq) NADH dehydrogenase [ubiquinone] iron-sulfur protein 8, mitochondrial isoform X1 [K03941; EC 7.1.1.2]
  NDUFV1 (132430132): (RefSeq) NADH dehydrogenase [ubiquinone] flavoprotein 1, mitochondrial [K03942; EC 7.1.1.2]
  NDUFV2 (132436143): (RefSeq) NADH dehydrogenase [ubiquinone] flavoprotein 2, mitochondrial [K03943; EC 7.1.1.2]
  NDUFV3 (132424531): NADH dehydrogenase (ubiquinone) flavoprotein 3 [K03944]
  NDUFA1 (132418015): NADH dehydrogenase (ubiquinone) 1 alpha subcomplex subunit 1 [K03945]
  NDUFA2 (132423221): NADH dehydrogenase (ubiquinone) 1 alpha subcomplex subunit 2 [K03946]
  NDUFA3 (132415922): NADH dehydrogenase (ubiquinone) 1 alpha subcomplex subunit 3 [K03947]
  COXFA4 (132431016): NADH dehydrogenase (ubiquinone) 1 alpha subcomplex subunit 4 [K03948]
  COXFA4L2 (132433810): NADH dehydrogenase (ubiquinone) 1 alpha subcomplex subunit 4 [K03948]
  NDUFA5 (132431173): NADH dehydrogenase (ubiquinone) 1 alpha subcomplex subunit 5 [K03949]
  NDUFA6 (132434129): NADH dehydrogenase (ubiquinone) 1 alpha subcomplex subunit 6 [K03950]
  NDUFA7 (132422724): NADH dehydrogenase (ubiquinone) 1 alpha subcomplex subunit 7 [K03951]
  NDUFA8 (132427095): NADH dehydrogenase (ubiquinone) 1 alpha subcomplex subunit 8 [K03952]
  NDUFA9 (132433428): NADH dehydrogenase (ubiquinone) 1 alpha subcomplex subunit 9 [K03953]
  NDUFA10 (132428259): NADH dehydrogenase (ubiquinone) 1 alpha subcomplex subunit 10 [K03954]
  NDUFAB1 (132438080): NADH dehydrogenase (ubiquinone) 1 alpha/beta subcomplex 1, acyl-carrier protein [K03955]
  NDUFA11 (132421746): NADH dehydrogenase (ubiquinone) 1 alpha subcomplex subunit 11 [K03956]
  NDUFB2 (132431248): NADH dehydrogenase (ubiquinone) 1 beta subcomplex subunit 2 [K03958]
  NDUFB3 (132428064): NADH dehydrogenase (ubiquinone) 1 beta subcomplex subunit 3 [K03959]
  NDUFB4 (132424721): NADH dehydrogenase (ubiquinone) 1 beta subcomplex subunit 4 [K03960]
  NDUFB5 (132424189): NADH dehydrogenase (ubiquinone) 1 beta subcomplex subunit 5 [K03961]
  NDUFB7 (132421796): NADH dehydrogenase (ubiquinone) 1 beta subcomplex subunit 7 [K03963]
  NDUFB8 (132439697): NADH dehydrogenase (ubiquinone) 1 beta subcomplex subunit 8 [K03964]
  NDUFB9 (132413262): NADH dehydrogenase (ubiquinone) 1 beta subcomplex subunit 9 [K03965]
  NDUFB10 (132438722): NADH dehydrogenase (ubiquinone) 1 beta subcomplex subunit 10 [K03966]
  NDUFC1 (132426172): NADH dehydrogenase (ubiquinone) 1 subunit C1 [K03967]
  NDUFC2 (132429648): NADH dehydrogenase (ubiquinone) 1 subunit C2 [K03968]
  132437396: NADH dehydrogenase (ubiquinone) 1 subunit C2 [K03968]
  132421005: dihydrodiol dehydrogenase 3 isoform X1 [K04119; EC 1.1.1.51, 1.1.1.188, 1.1.1.213, 1.1.1.357]
  132421006: aldo-keto reductase family 1 member C3-like [K04119; EC 1.1.1.51, 1.1.1.188, 1.1.1.213, 1.1.1.357]
  EGF (132426110): epidermal growth factor [K04357]
  EGFR (132430855): (RefSeq) epidermal growth factor receptor isoform X1 [K04361; EC 2.7.10.1]
  GRB2 (132414414): growth factor receptor-bound protein 2 [K04364]
  BRAF (132431249): (RefSeq) serine/threonine-protein kinase B-raf isoform X1 [K04365; EC 2.7.11.1]
  RAF1 (132432526): (RefSeq) RAF proto-oncogene serine/threonine-protein kinase [K04366; EC 2.7.11.1]
  MAP2K1 (132420885): (RefSeq) dual specificity mitogen-activated protein kinase kinase 1 [K04368; EC 2.7.12.2]
  MAP2K2 (132422634): (RefSeq) dual specificity mitogen-activated protein kinase kinase 2 [K04369; EC 2.7.12.2]
  MAPK1 (132436061): (RefSeq) mitogen-activated protein kinase 1 isoform X1 [K04371; EC 2.7.11.24]
  MAPK3 (132438124): (RefSeq) mitogen-activated protein kinase 3 [K04371; EC 2.7.11.24]
  FOS (132420103): proto-oncogene protein c-fos [K04379]
  RAC1 (132438343): Ras-related C3 botulinum toxin substrate 1 [K04392]
  MAP3K5 (132436900): (RefSeq) mitogen-activated protein kinase kinase kinase 5 isoform X1 [K04426; EC 2.7.11.25]
  MAP2K4 (132414195): (RefSeq) dual specificity mitogen-activated protein kinase kinase 4 isoform X1 [K04430; EC 2.7.12.2]
  MAP2K7 (132422718): (RefSeq) dual specificity mitogen-activated protein kinase kinase 7 isoform X1 [K04431; EC 2.7.12.2]
  MAPK9 (132423002): (RefSeq) mitogen-activated protein kinase 9 isoform X1 [K04440; EC 2.7.11.24]
  MAPK8 (132439873): (RefSeq) mitogen-activated protein kinase 8 isoform X1 [K04440; EC 2.7.11.24]
  MAPK13 (132432049): (RefSeq) mitogen-activated protein kinase 13 isoform X1 [K04441; EC 2.7.11.24]
  MAPK14 (132432051): (RefSeq) mitogen-activated protein kinase 14 isoform X1 [K04441; EC 2.7.11.24]
  MAPK12 (132434173): (RefSeq) mitogen-activated protein kinase 12 isoform X1 [K04441; EC 2.7.11.24]
  MAPK11 (132434174): (RefSeq) mitogen-activated protein kinase 11 isoform X1 [K04441; EC 2.7.11.24]
  JUN (132432422): transcription factor AP-1 [K04448]
  AKT3 (132414392): (RefSeq) RAC-gamma serine/threonine-protein kinase isoform X1 [K04456; EC 2.7.11.1]
  AKT2 (132416502): (RefSeq) RAC-beta serine/threonine-protein kinase [K04456; EC 2.7.11.1]
  AKT1 (132419946): (RefSeq) RAC-alpha serine/threonine-protein kinase isoform X1 [K04456; EC 2.7.11.1]
  MAP3K14 (132415383): (RefSeq) mitogen-activated protein kinase kinase kinase 14 [K04466; EC 2.7.11.25]
  CHUK (132439705): (RefSeq) inhibitor of nuclear factor kappa-B kinase subunit alpha isoform X1 [K04467; EC 2.7.11.10]
  SOD2 (132436809): (RefSeq) superoxide dismutase [Mn], mitochondrial [K04564; EC 1.15.1.1]
  SOD1 (132424590): (RefSeq) superoxide dismutase [Cu-Zn] [K04565; EC 1.15.1.1]
  NFKBIA (132420335): NF-kappa-B inhibitor alpha [K04734]
  RELA (132430078): transcription factor p65 [K04735]
  MET (132431157): (RefSeq) hepatocyte growth factor receptor isoform X1 [K05099; EC 2.7.10.1]
  VEGFA (132431883): vascular endothelial growth factor A [K05448]
  HGF (132430960): hepatocyte growth factor [K05460]
  NFE2L2 (132428536): nuclear factor erythroid 2-related factor 2 [K05638]
  PTPN1 (132439009): (RefSeq) tyrosine-protein phosphatase non-receptor type 1 isoform X1 [K05696; EC 3.1.3.48]
  PTPRJ (132430306): (RefSeq) receptor-type tyrosine-protein phosphatase eta [K05698; EC 3.1.3.48]
  SRC (132437567): (RefSeq) proto-oncogene tyrosine-protein kinase Src isoform X1 [K05704; EC 2.7.10.2]
  PTK2 (132413296): (RefSeq) focal adhesion kinase 1 isoform X1 [K05725; EC 2.7.10.2]
  VDAC1 (132423286): voltage-dependent anion channel protein 1 [K05862]
  SLC25A4 (132417714): solute carrier family 25 (mitochondrial adenine nucleotide translocator), member 4/5/6/31 [K05863]
  SLC25A5 (132417990): solute carrier family 25 (mitochondrial adenine nucleotide translocator), member 4/5/6/31 [K05863]
  SLC25A6 (132418624): solute carrier family 25 (mitochondrial adenine nucleotide translocator), member 4/5/6/31 [K05863]
  SLC25A31 (132425602): solute carrier family 25 (mitochondrial adenine nucleotide translocator), member 4/5/6/31 [K05863]
  132439381: solute carrier family 25 (mitochondrial adenine nucleotide translocator), member 4/5/6/31 [K05863]
  PRKCD (132432378): (RefSeq) protein kinase C delta type isoform X1 [K06068; EC 2.7.11.13]
  PRKD2 (132416780): (RefSeq) serine/threonine-protein kinase D2 [K06070; EC 2.7.11.13]
  PRKD1 (132420368): (RefSeq) serine/threonine-protein kinase D1 [K06070; EC 2.7.11.13]
  PRKD3 (132434981): (RefSeq) serine/threonine-protein kinase D3 isoform X1 [K06070; EC 2.7.11.13]
  PDPK1 (132437932): (RefSeq) 3-phosphoinositide-dependent protein kinase 1 isoform X1 [K06276; EC 2.7.11.1]
  ABL1 (132426990): (RefSeq) tyrosine-protein kinase ABL1 isoform X1 [K06619; EC 2.7.10.2]
  IKBKB (132417621): (RefSeq) inhibitor of nuclear factor kappa-B kinase subunit beta isoform X1 [K07209; EC 2.7.11.10]
  IKBKG (132418542): inhibitor of nuclear factor kappa-B kinase subunit gamma [K07210]
  132425974: tyrosine-protein phosphatase non-receptor type 11-like [K07293; EC 3.1.3.48]
  PTPN11 (132435914): (RefSeq) tyrosine-protein phosphatase non-receptor type 11 isoform X1 [K07293; EC 3.1.3.48]
  132420832: cytochrome P450 1A1 [K07408; EC 1.14.14.1]
  CYP1A2 (132420831): (RefSeq) cytochrome P450 1A2 isoform X1 [K07409; EC 1.14.14.1]
  CYP1B1 (132434974): (RefSeq) cytochrome P450 1B1 [K07410; EC 1.14.14.1]
  CYP2E1 (132439501): cytochrome P450 family 2 subfamily E1 [K07415; EC 1.14.14.-]
  132417167: LOW QUALITY PROTEIN: cytochrome P450 2F5-like [K07416; EC 1.14.14.1]
  AS3MT (132439659): (RefSeq) LOW QUALITY PROTEIN: arsenite methyltransferase [K07755; EC 2.1.1.137]
  KRAS (132433553): GTPase KRas [K07827]
  NRAS (132435506): GTPase NRas [K07828]
  NOX1 (132418834): NADPH oxidase 1 [K08008]
  CYBA (132415948): cytochrome b-245, alpha polypeptide [K08009]
  NCF2 (132423981): neutrophil cytosolic factor 2 [K08010]
  NCF1 (132438846): neutrophil cytosolic factor 1 [K08011]
  HIF1A (132420218): hypoxia-inducible factor 1 alpha [K08268]
  EPHX2 (132427571): (RefSeq) bifunctional epoxide hydrolase 2 isoform X1 [K08726; EC 3.3.2.10, 3.1.3.76]
  ARAF (132418538): (RefSeq) serine/threonine-protein kinase A-Raf isoform X1 [K08845; EC 2.7.11.1]
  ABL2 (132439864): (RefSeq) tyrosine-protein kinase ABL2 isoform X1 [K08887; EC 2.7.10.2]
  AHR (132430999): aryl hydrocarbon receptor [K09093]
  ARNT (132436558): aryl hydrocarbon receptor nuclear translocator [K09097]
  FOXO3 (132437010): forkhead box protein O3 [K09408]
  PPIF (132439901): (RefSeq) peptidyl-prolyl cis-trans isomerase F, mitochondrial [K09565; EC 5.2.1.8]
  KEAP1 (132422760): kelch-like protein 19 [K10456]
  NDUFB11 (132418551): NADH dehydrogenase (ubiquinone) 1 beta subcomplex subunit 11 [K11351]
  NDUFA12 (132433953): NADH dehydrogenase (ubiquinone) 1 alpha subcomplex subunit 12 [K11352]
  NDUFA13 (132422877): NADH dehydrogenase (ubiquinone) 1 alpha subcomplex subunit 13 [K11353]
  LPO (132415248): (RefSeq) lactoperoxidase [K12550; EC 1.11.1.7]
  ACP1 (132435152): (RefSeq) low molecular weight phosphotyrosine protein phosphatase isoform X1 [K14394; EC 3.1.3.2, 3.1.3.48]
  SLC26A2 (132423155): solute carrier family 26 (sulfate anion transporter), member 2 [K14701]
  SLC26A6 (132432268): solute carrier family 26 (sulfate anion transporter), member 6 [K14704]
  SLC26A9 (132424495): solute carrier family 26 (sulfate anion transporter), member 9 [K14706]
  VDAC2 (132439909): voltage-dependent anion channel protein 2 [K15040]
  VDAC3 (132417704): voltage-dependent anion channel protein 3 [K15041]
  132434001: voltage-dependent anion channel protein 3 [K15041]
  NOX4 (132429035): NADPH oxidase 4 [K21423; EC 1.6.3.-]
  EPHX3 (132421881): (RefSeq) epoxide hydrolase 3 [K22368; EC 3.3.2.10]
  EPHX4 (132421176): epoxide hydrolase 4 [K22369; EC 3.3.-.-]

The pathway described above: Chemical carcinogenesis - reactive oxygen species - Delphinus delphis (saddleback dolphin)
KEGG pathway ddp05208
Class: Human Diseases > Cancer: overview
